# Tryptophan metabolism - Rhizosphaericola mali
KEGG pathway arac00380
Organism: Rhizosphaericola mali (Prokaryotes > Bacteria > Bacteroidota > Rhizosphaericola)
Projected from a reference pathway through KEGG orthologs, so not all of it need apply to this organism.
Class: Metabolism > Amino acid metabolism

[Reactions]
3-Hydroxyanthranilate => Cinnavalininate. 2 3-Hydroxyanthranilate + 4 Oxygen <=> Cinnavalininate + 2 Superoxide + 2 Hydrogen peroxide + 2 H+ (R02670, EC 1.11.1.21, 1.11.1.6). Catalysed by catalase: E0W69_016425, E0W69_006435, E0W69_017230; catalase-peroxidase: katG (E0W69_018625).
Indolepyruvate => Indole-3-acetaldehyde. Indolepyruvate <=> Indole-3-acetaldehyde + CO2 (R01974, EC 4.1.1.74). Catalysed by indolepyruvate decarboxylase: E0W69_007350.
3-Hydroxykynurenamine => 4,8-Dihydroxyquinoline. 3-Hydroxykynurenamine + Oxygen <=> 4,8-Dihydroxyquinoline + Ammonia + Hydrogen peroxide (R04907, EC 1.4.3.4). Catalysed by monoamine oxidase: E0W69_012965.
2-Oxoadipate => Glutaryl-CoA. 2-Oxoadipate + CoA + NAD+ <=> Glutaryl-CoA + CO2 + NADH + H+ (R01933, EC 1.2.1.-). Catalysed by dihydrolipoyl dehydrogenase: lpdA (E0W69_011450); 2-oxoglutarate dehydrogenase E2 component (dihydrolipoamide succinyltransferase): E0W69_002085, odhB (E0W69_015575).
Glutaryl-CoA => Crotonoyl-CoA. Glutaryl-CoA + Electron-transferring flavoprotein <=> Crotonoyl-CoA + Reduced electron-transferring flavoprotein + CO2 (R02488, EC 1.3.8.6). Catalysed by glutaryl-CoA dehydrogenase: E0W69_016730.
5-Hydroxykynurenamine => 4,6-Dihydroxyquinoline. 5-Hydroxykynurenamine + H2O + Oxygen <=> 4,6-Dihydroxyquinoline + Ammonia + Hydrogen peroxide + H2O (R04908, EC 1.4.3.4). Catalysed by monoamine oxidase: E0W69_012965.
Serotonin => 5-Hydroxyindoleacetaldehyde. Serotonin + H2O + Oxygen <=> 5-Hydroxyindoleacetaldehyde + Ammonia + Hydrogen peroxide (R02908, EC 1.4.3.4). Catalysed by monoamine oxidase: E0W69_012965.
Tryptamine => Indole-3-acetaldehyde. Tryptamine + H2O + Oxygen <=> Indole-3-acetaldehyde + Ammonia + Hydrogen peroxide (R02173, EC 1.4.3.4). Catalysed by monoamine oxidase: E0W69_012965.
